Alanine, aspartate and glutamate metabolism - Lacrimispora xylanolytica
KEGG pathway lxa00250
Organism: Lacrimispora xylanolytica (Prokaryotes > Bacteria > Clostridia > Lacrimispora)
Derived from the reference map by orthology, which does not show that the pathway is active here.
Class: Metabolism > Amino acid metabolism

[Reactions]
* 4-Aminobutanoate <=> Succinate semialdehyde. 4-Aminobutanoate + 2-Oxoglutarate <=> Succinate semialdehyde + L-Glutamate (R01648, EC 2.6.1.19). Catalysed by 4-aminobutyrate aminotransferase / (S)-3-amino-2-methylpropionate transaminase / 5-aminovalerate transaminase: OW255_02630.
* L-Glutamate <=> Ammonia + 2-Oxoglutarate. L-Glutamate + NADP+ + H2O <=> 2-Oxoglutarate + Ammonia + NADPH + H+ (R00248, EC 1.4.1.13, 1.4.1.4). Catalysed by glutamate dehydrogenase (NADP+): gdhA (OW255_00135); glutamate synthase (NADPH) large chain: gltB (OW255_08600); glutamate synthase (NADPH) small chain: OW255_03950, gltA (OW255_06090), OW255_08605.
* L-Glutamine + 2-Oxoglutarate => L-Glutamate. 2 L-Glutamate + NADP+ <=> L-Glutamine + 2-Oxoglutarate + NADPH + H+ (R00114, EC 1.4.1.13). Catalysed by glutamate synthase (NADPH) large chain: gltB; glutamate synthase (NADPH) small chain: OW255_03950, gltA, OW255_08605.
* L-Glutamate => L-Glutamine. ATP + L-Glutamate + Ammonia <=> ADP + Orthophosphate + L-Glutamine (R00253, EC 6.3.1.2). Catalysed by glutamine synthetase: glnA (OW255_14425), OW255_18465.
* L-Glutamine => Ammonia + L-Glutamate. L-Glutamine + H2O <=> L-Glutamate + Ammonia (R00256, EC 6.3.5.5). Catalysed by carbamoyl-phosphate synthase large subunit: carB (OW255_14370); carbamoyl-phosphate synthase small subunit: OW255_14375.
* L-Glutamine => Carbamoyl phosphate. 2 ATP + L-Glutamine + HCO3- + H2O <=> 2 ADP + Orthophosphate + L-Glutamate + Carbamoyl phosphate (R00575, EC 6.3.5.5). Catalysed by carbamoyl-phosphate synthase large subunit: carB; carbamoyl-phosphate synthase small subunit: OW255_14375.
* L-Glutamine => D-Glucosamine 6-phosphate. L-Glutamine + D-Fructose 6-phosphate <=> L-Glutamate + D-Glucosamine 6-phosphate (R00768, EC 2.6.1.16). Catalysed by glutamine---fructose-6-phosphate transaminase (isomerizing): glmS (OW255_10770).
* L-Glutamine => 5-Phosphoribosylamine. 5-Phosphoribosylamine + Diphosphate + L-Glutamate <=> L-Glutamine + 5-Phospho-alpha-D-ribose 1-diphosphate + H2O (R01072, EC 2.4.2.14). Catalysed by amidophosphoribosyltransferase: purF (OW255_12940).
* L-Alanine <=> Pyruvate. L-Alanine + 2-Oxoglutarate <=> Pyruvate + L-Glutamate (R00258, EC 2.6.1.2). Catalysed by alanine-synthesizing transaminase: OW255_07855.
* L-Aspartate <=> Oxaloacetate. L-Aspartate + 2-Oxoglutarate <=> Oxaloacetate + L-Glutamate (R00355, EC 2.6.1.1). Catalysed by aspartate aminotransferase: OW255_14480.
* L-Aspartate => L-Asparagine. ATP + L-Aspartate + Ammonia <=> AMP + Diphosphate + L-Asparagine (R00483, EC 6.3.1.1). Catalysed by aspartate--ammonia ligase: asnA (OW255_19145).
* L-Asparagine => L-Aspartate. L-Asparagine + H2O <=> L-Aspartate + Ammonia (R00485, EC 3.5.1.1). Catalysed by L-asparaginase: OW255_18575.
* L-Aspartate <=> L-Asparagine. ATP + L-Aspartate + L-Glutamine + H2O <=> AMP + Diphosphate + L-Asparagine + L-Glutamate (R00578, EC 6.3.5.4). Catalysed by asparagine synthase (glutamine-hydrolysing): asnB (OW255_13990).
* L-Aspartate => N6-(1,2-Dicarboxyethyl)-AMP. GTP + IMP + L-Aspartate <=> GDP + Orthophosphate + N6-(1,2-Dicarboxyethyl)-AMP (R01135, EC 6.3.4.4). Catalysed by adenylosuccinate synthase: OW255_12925.
* N6-(1,2-Dicarboxyethyl)-AMP => Fumarate. N6-(1,2-Dicarboxyethyl)-AMP <=> Fumarate + AMP (R01083, EC 4.3.2.2). Catalysed by adenylosuccinate lyase: purB (OW255_12935).
* L-Aspartate => N-Carbamoyl-L-aspartate. Carbamoyl phosphate + L-Aspartate <=> Orthophosphate + N-Carbamoyl-L-aspartate (R01397, EC 2.1.3.2). Catalysed by aspartate carbamoyltransferase catalytic subunit: pyrB (OW255_10055); aspartate carbamoyltransferase regulatory subunit: OW255_10050.
* L-Aspartate => N-(L-Arginino)succinate. ATP + L-Citrulline + L-Aspartate <=> AMP + Diphosphate + N-(L-Arginino)succinate (R01954, EC 6.3.4.5). Catalysed by argininosuccinate synthase: OW255_16490.
* N-(L-Arginino)succinate => Fumarate. N-(L-Arginino)succinate <=> Fumarate + L-Arginine (R01086, EC 4.3.2.1). Catalysed by argininosuccinate lyase: argH (OW255_04700).

[Compounds on the reference map, across all species]
Ammonia; Pyruvate; L-Glutamate; 2-Oxoglutarate; Oxaloacetate; L-Alanine; Succinate; L-Aspartate; L-Glutamine; Fumarate; L-Asparagine; Citrate; Carbamoyl phosphate; Succinate semialdehyde; 4-Aminobutanoate; D-Glucosamine 6-phosphate; D-Aspartate; N-Carbamoyl-L-aspartate; 2-Oxoglutaramate; N-Acetyl-L-aspartate; 2-Oxosuccinamate; 5-Phosphoribosylamine; N-(L-Arginino)succinate; N6-(1,2-Dicarboxyethyl)-AMP; (S)-1-Pyrroline-5-carboxylate; N-Acetylaspartylglutamate; beta-Citryl-L-glutamate; N-Acetylaspartylglutamylglutamate

[Related pathways]
* Glycolysis / Gluconeogenesis; Citrate cycle (TCA cycle); Arginine biosynthesis; Purine metabolism; Pyrimidine metabolism; Glycine, serine and threonine metabolism; Monobactam biosynthesis; Lysine biosynthesis; Arginine and proline metabolism; Histidine metabolism; beta-Alanine metabolism; Cyanoamino acid metabolism; D-Amino acid metabolism; Glutathione metabolism; Amino sugar and nucleotide sugar metabolism; Pyruvate metabolism; Glyoxylate and dicarboxylate metabolism; Butanoate metabolism; C5-Branched dibasic acid metabolism; Nicotinate and nicotinamide metabolism; Pantothenate and CoA biosynthesis; Porphyrin metabolism; Nitrogen metabolism
